One subsystem of 9685 (GEMsforTrophicLevels), a genome-scale metabolic model of Felis catus: 23 reactions and 11 genes.

- 1827 ATP + 13 glycyl-tRNA(gly) + 1828 H2O + 63 L-alanyl-tRNA(ala) + 27 L-arginyl-tRNA(arg) + 17 L-asparaginyl-tRNA(asn) + 36 L-aspartyl-tRNA(asp) + 35 L-cysteinyl-tRNA(cys) + 20 L-glutaminyl-tRNA(gln) + 62 L-glutamyl-tRNA(glu) + 16 L-histidyl-tRNA(his) + 9 L-isoleucyl-tRNA(ile) + 64 L-leucyl-tRNA(leu) + 60 L-lysyl-tRNA(lys) + 7 L-methionyl-tRNA(met) + 35 L-phenylalanyl-tRNA(phe) + 24 L-prolyl-tRNA(pro) + 28 L-seryl-tRNA(ser) + 29 L-threonyl-tRNA(thr) + 2 L-tryptophanyl-tRNA(trp) + 19 L-tyrosyl-tRNA(tyr) + 43 L-valyl-tRNA(val) -> 1827 ADP + albumin + 2425 H+ + 1827 Pi + 63 tRNA(ala) + 27 tRNA(arg) + 17 tRNA(asn) + 36 tRNA(asp) + 35 tRNA(cys) + 20 tRNA(gln) + 62 tRNA(glu) + 13 tRNA(gly) + 16 tRNA(his) + 9 tRNA(ile) + 64 tRNA(leu) + 60 tRNA(lys) + 7 tRNA(met) + 35 tRNA(phe) + 24 tRNA(pro) + 28 tRNA(ser) + 29 tRNA(thr) + 2 tRNA(trp) + 19 tRNA(tyr) + 43 tRNA(val) in the cytosol. HMR_5151, encoded by ENSFCAG00000011854.
- 1269 ATP + 16 glycyl-tRNA(gly) + 1270 H2O + 34 L-alanyl-tRNA(ala) + 16 L-arginyl-tRNA(arg) + 19 L-asparaginyl-tRNA(asn) + 25 L-aspartyl-tRNA(asp) + 3 L-cysteinyl-tRNA(cys) + 17 L-glutaminyl-tRNA(gln) + 29 L-glutamyl-tRNA(glu) + 9 L-histidyl-tRNA(his) + 20 L-isoleucyl-tRNA(ile) + 59 L-leucyl-tRNA(leu) + 26 L-lysyl-tRNA(lys) + 14 L-methionyl-tRNA(met) + 25 L-phenylalanyl-tRNA(phe) + 16 L-prolyl-tRNA(pro) + 30 L-seryl-tRNA(ser) + 29 L-threonyl-tRNA(thr) + 3 L-tryptophanyl-tRNA(trp) + 9 L-tyrosyl-tRNA(tyr) + 24 L-valyl-tRNA(val) -> 1269 ADP + antichymotrypsin + 1680 H+ + 1269 Pi + 34 tRNA(ala) + 16 tRNA(arg) + 19 tRNA(asn) + 25 tRNA(asp) + 3 tRNA(cys) + 17 tRNA(gln) + 29 tRNA(glu) + 16 tRNA(gly) + 9 tRNA(his) + 20 tRNA(ile) + 59 tRNA(leu) + 26 tRNA(lys) + 14 tRNA(met) + 25 tRNA(phe) + 16 tRNA(pro) + 30 tRNA(ser) + 29 tRNA(thr) + 3 tRNA(trp) + 9 tRNA(tyr) + 24 tRNA(val) in the cytosol. HMR_5152, encoded by ENSFCAG00000010238.
- 1254 ATP + 24 glycyl-tRNA(gly) + 1255 H2O + 26 L-alanyl-tRNA(ala) + 7 L-arginyl-tRNA(arg) + 19 L-asparaginyl-tRNA(asn) + 24 L-aspartyl-tRNA(asp) + 3 L-cysteinyl-tRNA(cys) + 18 L-glutaminyl-tRNA(gln) + 32 L-glutamyl-tRNA(glu) + 13 L-histidyl-tRNA(his) + 20 L-isoleucyl-tRNA(ile) + 51 L-leucyl-tRNA(leu) + 34 L-lysyl-tRNA(lys) + 10 L-methionyl-tRNA(met) + 27 L-phenylalanyl-tRNA(phe) + 19 L-prolyl-tRNA(pro) + 25 L-seryl-tRNA(ser) + 30 L-threonyl-tRNA(thr) + 3 L-tryptophanyl-tRNA(trp) + 6 L-tyrosyl-tRNA(tyr) + 27 L-valyl-tRNA(val) -> 1254 ADP + antitrypsin + 1657 H+ + 1254 Pi + 26 tRNA(ala) + 7 tRNA(arg) + 19 tRNA(asn) + 24 tRNA(asp) + 3 tRNA(cys) + 18 tRNA(gln) + 32 tRNA(glu) + 24 tRNA(gly) + 13 tRNA(his) + 20 tRNA(ile) + 51 tRNA(leu) + 34 tRNA(lys) + 10 tRNA(met) + 27 tRNA(phe) + 19 tRNA(pro) + 25 tRNA(ser) + 30 tRNA(thr) + 3 tRNA(trp) + 6 tRNA(tyr) + 27 tRNA(val) in the cytosol. HMR_5153, encoded by ENSFCAG00000010232.
- 13683 ATP + 207 glycyl-tRNA(gly) + 13684 H2O + 275 L-alanyl-tRNA(ala) + 150 L-arginyl-tRNA(arg) + 247 L-asparaginyl-tRNA(asn) + 233 L-aspartyl-tRNA(asp) + 25 L-cysteinyl-tRNA(cys) + 230 L-glutaminyl-tRNA(gln) + 298 L-glutamyl-tRNA(glu) + 115 L-histidyl-tRNA(his) + 285 L-isoleucyl-tRNA(ile) + 533 L-leucyl-tRNA(leu) + 357 L-lysyl-tRNA(lys) + 79 L-methionyl-tRNA(met) + 224 L-phenylalanyl-tRNA(phe) + 171 L-prolyl-tRNA(pro) + 392 L-seryl-tRNA(ser) + 300 L-threonyl-tRNA(thr) + 37 L-tryptophanyl-tRNA(trp) + 151 L-tyrosyl-tRNA(tyr) + 252 L-valyl-tRNA(val) -> 13683 ADP + apoB100 + 18220 H+ + 13683 Pi + 275 tRNA(ala) + 150 tRNA(arg) + 247 tRNA(asn) + 233 tRNA(asp) + 25 tRNA(cys) + 230 tRNA(gln) + 298 tRNA(glu) + 207 tRNA(gly) + 115 tRNA(his) + 285 tRNA(ile) + 533 tRNA(leu) + 357 tRNA(lys) + 79 tRNA(met) + 224 tRNA(phe) + 171 tRNA(pro) + 392 tRNA(ser) + 300 tRNA(thr) + 37 tRNA(trp) + 151 tRNA(tyr) + 252 tRNA(val) in the cytosol. HMR_5154, encoded by ENSFCAG00000029807.
- 372 ATP + 6 glycyl-tRNA(gly) + 373 H2O + 11 L-alanyl-tRNA(ala) + 9 L-arginyl-tRNA(arg) + L-asparaginyl-tRNA(asn) + 8 L-aspartyl-tRNA(asp) + 2 L-cysteinyl-tRNA(cys) + 7 L-glutaminyl-tRNA(gln) + 5 L-glutamyl-tRNA(glu) + L-histidyl-tRNA(his) + 4 L-isoleucyl-tRNA(ile) + 20 L-leucyl-tRNA(leu) + 4 L-lysyl-tRNA(lys) + 5 L-methionyl-tRNA(met) + 3 L-phenylalanyl-tRNA(phe) + 9 L-prolyl-tRNA(pro) + 8 L-seryl-tRNA(ser) + 6 L-threonyl-tRNA(thr) + 4 L-tyrosyl-tRNA(tyr) + 11 L-valyl-tRNA(val) -> 372 ADP + apo-[ACP] + 496 H+ + 372 Pi + 11 tRNA(ala) + 9 tRNA(arg) + tRNA(asn) + 8 tRNA(asp) + 2 tRNA(cys) + 7 tRNA(gln) + 5 tRNA(glu) + 6 tRNA(gly) + tRNA(his) + 4 tRNA(ile) + 20 tRNA(leu) + 4 tRNA(lys) + 5 tRNA(met) + 3 tRNA(phe) + 9 tRNA(pro) + 8 tRNA(ser) + 6 tRNA(thr) + 4 tRNA(tyr) + 11 tRNA(val) in the cytosol. HMR_5155, no gene assigned.
- 261 ATP + 3 glycyl-tRNA(gly) + 262 H2O + 3 L-alanyl-tRNA(ala) + L-arginyl-tRNA(arg) + L-asparaginyl-tRNA(asn) + 13 L-aspartyl-tRNA(asp) + L-cysteinyl-tRNA(cys) + 3 L-glutaminyl-tRNA(gln) + 9 L-glutamyl-tRNA(glu) + L-histidyl-tRNA(his) + 8 L-isoleucyl-tRNA(ile) + 10 L-leucyl-tRNA(leu) + 7 L-lysyl-tRNA(lys) + 5 L-methionyl-tRNA(met) + 3 L-phenylalanyl-tRNA(phe) + 5 L-prolyl-tRNA(pro) + 3 L-seryl-tRNA(ser) + L-threonyl-tRNA(thr) + 4 L-tyrosyl-tRNA(tyr) + 6 L-valyl-tRNA(val) -> 261 ADP + 334 H+ + mitoApo-[ACP] + 261 Pi + 3 tRNA(ala) + tRNA(arg) + tRNA(asn) + 13 tRNA(asp) + tRNA(cys) + 3 tRNA(gln) + 9 tRNA(glu) + 3 tRNA(gly) + tRNA(his) + 8 tRNA(ile) + 10 tRNA(leu) + 7 tRNA(lys) + 5 tRNA(met) + 3 tRNA(phe) + 5 tRNA(pro) + 3 tRNA(ser) + tRNA(thr) + 4 tRNA(tyr) + 6 tRNA(val) in the cytosol. HMR_5156, no gene assigned.
- 303 ATP + 5 glycyl-tRNA(gly) + 304 H2O + 7 L-alanyl-tRNA(ala) + 2 L-arginyl-tRNA(arg) + L-asparaginyl-tRNA(asn) + 4 L-aspartyl-tRNA(asp) + 8 L-glutaminyl-tRNA(gln) + 8 L-glutamyl-tRNA(glu) + L-isoleucyl-tRNA(ile) + 15 L-leucyl-tRNA(leu) + 6 L-lysyl-tRNA(lys) + 3 L-methionyl-tRNA(met) + 4 L-phenylalanyl-tRNA(phe) + 5 L-prolyl-tRNA(pro) + 9 L-seryl-tRNA(ser) + 10 L-threonyl-tRNA(thr) + L-tryptophanyl-tRNA(trp) + 5 L-tyrosyl-tRNA(tyr) + 7 L-valyl-tRNA(val) -> 303 ADP + apoC2 + 400 H+ + 303 Pi + 7 tRNA(ala) + 2 tRNA(arg) + tRNA(asn) + 4 tRNA(asp) + 8 tRNA(gln) + 8 tRNA(glu) + 5 tRNA(gly) + tRNA(ile) + 15 tRNA(leu) + 6 tRNA(lys) + 3 tRNA(met) + 4 tRNA(phe) + 5 tRNA(pro) + 9 tRNA(ser) + 10 tRNA(thr) + tRNA(trp) + 5 tRNA(tyr) + 7 tRNA(val) in the cytosol. HMR_5158, encoded by ENSFCAG00000018891.
- 297 ATP + 3 glycyl-tRNA(gly) + 298 H2O + 15 L-alanyl-tRNA(ala) + 4 L-arginyl-tRNA(arg) + 7 L-aspartyl-tRNA(asp) + 6 L-glutaminyl-tRNA(gln) + 5 L-glutamyl-tRNA(glu) + L-histidyl-tRNA(his) + 11 L-leucyl-tRNA(leu) + 6 L-lysyl-tRNA(lys) + 3 L-methionyl-tRNA(met) + 4 L-phenylalanyl-tRNA(phe) + 3 L-prolyl-tRNA(pro) + 12 L-seryl-tRNA(ser) + 5 L-threonyl-tRNA(thr) + 3 L-tryptophanyl-tRNA(trp) + 2 L-tyrosyl-tRNA(tyr) + 9 L-valyl-tRNA(val) -> 297 ADP + apoC3 + 394 H+ + 297 Pi + 15 tRNA(ala) + 4 tRNA(arg) + 7 tRNA(asp) + 6 tRNA(gln) + 5 tRNA(glu) + 3 tRNA(gly) + tRNA(his) + 11 tRNA(leu) + 6 tRNA(lys) + 3 tRNA(met) + 4 tRNA(phe) + 3 tRNA(pro) + 12 tRNA(ser) + 5 tRNA(thr) + 3 tRNA(trp) + 2 tRNA(tyr) + 9 tRNA(val) in the cytosol. HMR_5159, encoded by ENSFCAG00000029559.
- 8022 ATP + 262 glycyl-tRNA(gly) + 8023 H2O + 134 L-alanyl-tRNA(ala) + 134 L-arginyl-tRNA(arg) + 138 L-asparaginyl-tRNA(asn) + 176 L-aspartyl-tRNA(asp) + 48 L-cysteinyl-tRNA(cys) + 110 L-glutaminyl-tRNA(gln) + 186 L-glutamyl-tRNA(glu) + 62 L-histidyl-tRNA(his) + 104 L-isoleucyl-tRNA(ile) + 166 L-leucyl-tRNA(leu) + 154 L-lysyl-tRNA(lys) + 48 L-methionyl-tRNA(met) + 98 L-phenylalanyl-tRNA(phe) + 114 L-prolyl-tRNA(pro) + 278 L-seryl-tRNA(ser) + 182 L-threonyl-tRNA(thr) + 60 L-tryptophanyl-tRNA(trp) + 98 L-tyrosyl-tRNA(tyr) + 122 L-valyl-tRNA(val) -> 8022 ADP + fibrinogen + 10622 H+ + 8022 Pi + 134 tRNA(ala) + 134 tRNA(arg) + 138 tRNA(asn) + 176 tRNA(asp) + 48 tRNA(cys) + 110 tRNA(gln) + 186 tRNA(glu) + 262 tRNA(gly) + 62 tRNA(his) + 104 tRNA(ile) + 166 tRNA(leu) + 154 tRNA(lys) + 48 tRNA(met) + 98 tRNA(phe) + 114 tRNA(pro) + 278 tRNA(ser) + 182 tRNA(thr) + 60 tRNA(trp) + 98 tRNA(tyr) + 122 tRNA(val) in the cytosol. HMR_5160, encoded by ENSFCAG00000003275.
- 1218 ATP + 31 glycyl-tRNA(gly) + 1219 H2O + 30 L-alanyl-tRNA(ala) + 9 L-arginyl-tRNA(arg) + 21 L-asparaginyl-tRNA(asn) + 25 L-aspartyl-tRNA(asp) + 12 L-cysteinyl-tRNA(cys) + 17 L-glutaminyl-tRNA(gln) + 25 L-glutamyl-tRNA(glu) + 13 L-histidyl-tRNA(his) + 18 L-isoleucyl-tRNA(ile) + 31 L-leucyl-tRNA(leu) + 35 L-lysyl-tRNA(lys) + 5 L-methionyl-tRNA(met) + 8 L-phenylalanyl-tRNA(phe) + 21 L-prolyl-tRNA(pro) + 18 L-seryl-tRNA(ser) + 22 L-threonyl-tRNA(thr) + 8 L-tryptophanyl-tRNA(trp) + 21 L-tyrosyl-tRNA(tyr) + 36 L-valyl-tRNA(val) -> 1218 ADP + 1618 H+ + haptoglobin + 1218 Pi + 30 tRNA(ala) + 9 tRNA(arg) + 21 tRNA(asn) + 25 tRNA(asp) + 12 tRNA(cys) + 17 tRNA(gln) + 25 tRNA(glu) + 31 tRNA(gly) + 13 tRNA(his) + 18 tRNA(ile) + 31 tRNA(leu) + 35 tRNA(lys) + 5 tRNA(met) + 8 tRNA(phe) + 21 tRNA(pro) + 18 tRNA(ser) + 22 tRNA(thr) + 8 tRNA(trp) + 21 tRNA(tyr) + 36 tRNA(val) in the cytosol. HMR_5161, no gene assigned.
- 2430 ATP + 62 glycyl-tRNA(gly) + 2431 H2O + 37 L-alanyl-tRNA(ala) + 42 L-arginyl-tRNA(arg) + 40 L-asparaginyl-tRNA(asn) + 36 L-aspartyl-tRNA(asp) + 48 L-cysteinyl-tRNA(cys) + 31 L-glutaminyl-tRNA(gln) + 56 L-glutamyl-tRNA(glu) + 24 L-histidyl-tRNA(his) + 22 L-isoleucyl-tRNA(ile) + 48 L-leucyl-tRNA(leu) + 49 L-lysyl-tRNA(lys) + 11 L-methionyl-tRNA(met) + 21 L-phenylalanyl-tRNA(phe) + 69 L-prolyl-tRNA(pro) + 56 L-seryl-tRNA(ser) + 61 L-threonyl-tRNA(thr) + 19 L-tryptophanyl-tRNA(trp) + 30 L-tyrosyl-tRNA(tyr) + 48 L-valyl-tRNA(val) -> 2430 ADP + 3239 H+ + 2430 Pi + plasminogen + 37 tRNA(ala) + 42 tRNA(arg) + 40 tRNA(asn) + 36 tRNA(asp) + 48 tRNA(cys) + 31 tRNA(gln) + 56 tRNA(glu) + 62 tRNA(gly) + 24 tRNA(his) + 22 tRNA(ile) + 48 tRNA(leu) + 49 tRNA(lys) + 11 tRNA(met) + 21 tRNA(phe) + 69 tRNA(pro) + 56 tRNA(ser) + 61 tRNA(thr) + 19 tRNA(trp) + 30 tRNA(tyr) + 48 tRNA(val) in the cytosol. HMR_5162, encoded by ENSFCAG00000023975.
- 1866 ATP + 49 glycyl-tRNA(gly) + 1867 H2O + 42 L-alanyl-tRNA(ala) + 44 L-arginyl-tRNA(arg) + 25 L-asparaginyl-tRNA(asn) + 35 L-aspartyl-tRNA(asp) + 26 L-cysteinyl-tRNA(cys) + 26 L-glutaminyl-tRNA(gln) + 51 L-glutamyl-tRNA(glu) + 13 L-histidyl-tRNA(his) + 22 L-isoleucyl-tRNA(ile) + 51 L-leucyl-tRNA(leu) + 29 L-lysyl-tRNA(lys) + 9 L-methionyl-tRNA(met) + 21 L-phenylalanyl-tRNA(phe) + 33 L-prolyl-tRNA(pro) + 38 L-seryl-tRNA(ser) + 36 L-threonyl-tRNA(thr) + 14 L-tryptophanyl-tRNA(trp) + 21 L-tyrosyl-tRNA(tyr) + 37 L-valyl-tRNA(val) -> 1866 ADP + 2475 H+ + 1866 Pi + prothrombin + 42 tRNA(ala) + 44 tRNA(arg) + 25 tRNA(asn) + 35 tRNA(asp) + 26 tRNA(cys) + 26 tRNA(gln) + 51 tRNA(glu) + 49 tRNA(gly) + 13 tRNA(his) + 22 tRNA(ile) + 51 tRNA(leu) + 29 tRNA(lys) + 9 tRNA(met) + 21 tRNA(phe) + 33 tRNA(pro) + 38 tRNA(ser) + 36 tRNA(thr) + 14 tRNA(trp) + 21 tRNA(tyr) + 37 tRNA(val) in the cytosol. HMR_5163, encoded by ENSFCAG00000029088.
- 2094 ATP + 52 glycyl-tRNA(gly) + 2095 H2O + 61 L-alanyl-tRNA(ala) + 27 L-arginyl-tRNA(arg) + 34 L-asparaginyl-tRNA(asn) + 45 L-aspartyl-tRNA(asp) + 40 L-cysteinyl-tRNA(cys) + 17 L-glutaminyl-tRNA(gln) + 42 L-glutamyl-tRNA(glu) + 19 L-histidyl-tRNA(his) + 15 L-isoleucyl-tRNA(ile) + 65 L-leucyl-tRNA(leu) + 58 L-lysyl-tRNA(lys) + 10 L-methionyl-tRNA(met) + 28 L-phenylalanyl-tRNA(phe) + 32 L-prolyl-tRNA(pro) + 41 L-seryl-tRNA(ser) + 30 L-threonyl-tRNA(thr) + 8 L-tryptophanyl-tRNA(trp) + 26 L-tyrosyl-tRNA(tyr) + 48 L-valyl-tRNA(val) -> [apotransferin] + 2094 ADP + 2790 H+ + 2094 Pi + 61 tRNA(ala) + 27 tRNA(arg) + 34 tRNA(asn) + 45 tRNA(asp) + 40 tRNA(cys) + 17 tRNA(gln) + 42 tRNA(glu) + 52 tRNA(gly) + 19 tRNA(his) + 15 tRNA(ile) + 65 tRNA(leu) + 58 tRNA(lys) + 10 tRNA(met) + 28 tRNA(phe) + 32 tRNA(pro) + 41 tRNA(ser) + 30 tRNA(thr) + 8 tRNA(trp) + 26 tRNA(tyr) + 48 tRNA(val) in the cytosol. HMR_5164, encoded by ENSFCAG00000003694.
- 801 ATP + 11 glycyl-tRNA(gly) + 802 H2O + 23 L-alanyl-tRNA(ala) + 17 L-arginyl-tRNA(arg) + 5 L-asparaginyl-tRNA(asn) + 16 L-aspartyl-tRNA(asp) + 19 L-glutaminyl-tRNA(gln) + 30 L-glutamyl-tRNA(glu) + 6 L-histidyl-tRNA(his) + 41 L-leucyl-tRNA(leu) + 22 L-lysyl-tRNA(lys) + 4 L-methionyl-tRNA(met) + 8 L-phenylalanyl-tRNA(phe) + 10 L-prolyl-tRNA(pro) + 16 L-seryl-tRNA(ser) + 12 L-threonyl-tRNA(thr) + 5 L-tryptophanyl-tRNA(trp) + 7 L-tyrosyl-tRNA(tyr) + 15 L-valyl-tRNA(val) -> 801 ADP + apoA1 + 1061 H+ + 801 Pi + 23 tRNA(ala) + 17 tRNA(arg) + 5 tRNA(asn) + 16 tRNA(asp) + 19 tRNA(gln) + 30 tRNA(glu) + 11 tRNA(gly) + 6 tRNA(his) + 41 tRNA(leu) + 22 tRNA(lys) + 4 tRNA(met) + 8 tRNA(phe) + 10 tRNA(pro) + 16 tRNA(ser) + 12 tRNA(thr) + 5 tRNA(trp) + 7 tRNA(tyr) + 15 tRNA(val) in the cytosol. HMR_5166 (EC 3.4.24.19), encoded by ENSFCAG00000012979.
- 315 ATP + 5 glycyl-tRNA(gly) + 316 H2O + 8 L-alanyl-tRNA(ala) + 3 L-asparaginyl-tRNA(asn) + 7 L-aspartyl-tRNA(asp) + 5 L-cysteinyl-tRNA(cys) + 5 L-glutaminyl-tRNA(gln) + 10 L-glutamyl-tRNA(glu) + L-histidyl-tRNA(his) + 4 L-isoleucyl-tRNA(ile) + 6 L-leucyl-tRNA(leu) + 12 L-lysyl-tRNA(lys) + 3 L-methionyl-tRNA(met) + 9 L-phenylalanyl-tRNA(phe) + 3 L-prolyl-tRNA(pro) + 7 L-seryl-tRNA(ser) + 4 L-threonyl-tRNA(thr) + L-tryptophanyl-tRNA(trp) + L-tyrosyl-tRNA(tyr) + 11 L-valyl-tRNA(val) -> 315 ADP + 415 H+ + 315 Pi + thioredoxin + 8 tRNA(ala) + 3 tRNA(asn) + 7 tRNA(asp) + 5 tRNA(cys) + 5 tRNA(gln) + 10 tRNA(glu) + 5 tRNA(gly) + tRNA(his) + 4 tRNA(ile) + 6 tRNA(leu) + 12 tRNA(lys) + 3 tRNA(met) + 9 tRNA(phe) + 3 tRNA(pro) + 7 tRNA(ser) + 4 tRNA(thr) + tRNA(trp) + tRNA(tyr) + 11 tRNA(val) in the cytosol. HMR_5167, no gene assigned. PMID 14702039, 15164053, 16097034, 1874447, 1998498, 2176490, 2785919, 3170595.
- 498 ATP + 10 glycyl-tRNA(gly) + 499 H2O + 11 L-alanyl-tRNA(ala) + 9 L-arginyl-tRNA(arg) + 4 L-asparaginyl-tRNA(asn) + 12 L-aspartyl-tRNA(asp) + 3 L-cysteinyl-tRNA(cys) + 10 L-glutaminyl-tRNA(gln) + 6 L-glutamyl-tRNA(glu) + 3 L-histidyl-tRNA(his) + 9 L-isoleucyl-tRNA(ile) + 15 L-leucyl-tRNA(leu) + 11 L-lysyl-tRNA(lys) + 4 L-methionyl-tRNA(met) + 6 L-phenylalanyl-tRNA(phe) + 12 L-prolyl-tRNA(pro) + 8 L-seryl-tRNA(ser) + 12 L-threonyl-tRNA(thr) + 2 L-tryptophanyl-tRNA(trp) + 2 L-tyrosyl-tRNA(tyr) + 17 L-valyl-tRNA(val) -> 498 ADP + 666 H+ + mitothioredoxin + 498 Pi + 11 tRNA(ala) + 9 tRNA(arg) + 4 tRNA(asn) + 12 tRNA(asp) + 3 tRNA(cys) + 10 tRNA(gln) + 6 tRNA(glu) + 10 tRNA(gly) + 3 tRNA(his) + 9 tRNA(ile) + 15 tRNA(leu) + 11 tRNA(lys) + 4 tRNA(met) + 6 tRNA(phe) + 12 tRNA(pro) + 8 tRNA(ser) + 12 tRNA(thr) + 2 tRNA(trp) + 2 tRNA(tyr) + 17 tRNA(val) in the cytosol. HMR_5168, no gene assigned. PMID 10591208, 12032145, 12080052, 15461802, 15489334, 16195549.
- 855 ATP + 21 glycyl-tRNA(gly) + 856 H2O + 21 L-alanyl-tRNA(ala) + 20 L-arginyl-tRNA(arg) + 11 L-asparaginyl-tRNA(asn) + 10 L-aspartyl-tRNA(asp) + 5 L-cysteinyl-tRNA(cys) + 17 L-glutaminyl-tRNA(gln) + 22 L-glutamyl-tRNA(glu) + 6 L-histidyl-tRNA(his) + 10 L-isoleucyl-tRNA(ile) + 31 L-leucyl-tRNA(leu) + 19 L-lysyl-tRNA(lys) + 12 L-methionyl-tRNA(met) + 6 L-phenylalanyl-tRNA(phe) + 12 L-prolyl-tRNA(pro) + 20 L-seryl-tRNA(ser) + 12 L-threonyl-tRNA(thr) + 5 L-tryptophanyl-tRNA(trp) + 4 L-tyrosyl-tRNA(tyr) + 21 L-valyl-tRNA(val) -> 855 ADP + 1147 H+ + 855 Pi + STAR + 21 tRNA(ala) + 20 tRNA(arg) + 11 tRNA(asn) + 10 tRNA(asp) + 5 tRNA(cys) + 17 tRNA(gln) + 22 tRNA(glu) + 21 tRNA(gly) + 6 tRNA(his) + 10 tRNA(ile) + 31 tRNA(leu) + 19 tRNA(lys) + 12 tRNA(met) + 6 tRNA(phe) + 12 tRNA(pro) + 20 tRNA(ser) + 12 tRNA(thr) + 5 tRNA(trp) + 4 tRNA(tyr) + 21 tRNA(val) in the cytosol. HMR_5169, no gene assigned.
- 579 ATP + 13 glycyl-tRNA(gly) + 580 H2O + 10 L-alanyl-tRNA(ala) + 4 L-arginyl-tRNA(arg) + 3 L-asparaginyl-tRNA(asn) + 9 L-aspartyl-tRNA(asp) + 8 L-cysteinyl-tRNA(cys) + 4 L-glutaminyl-tRNA(gln) + 11 L-glutamyl-tRNA(glu) + 3 L-histidyl-tRNA(his) + 12 L-isoleucyl-tRNA(ile) + 28 L-leucyl-tRNA(leu) + 11 L-lysyl-tRNA(lys) + 4 L-methionyl-tRNA(met) + 5 L-phenylalanyl-tRNA(phe) + 19 L-prolyl-tRNA(pro) + 20 L-seryl-tRNA(ser) + 10 L-threonyl-tRNA(thr) + 3 L-tryptophanyl-tRNA(trp) + 4 L-tyrosyl-tRNA(tyr) + 12 L-valyl-tRNA(val) -> 579 ADP + GM2A + 767 H+ + 579 Pi + 10 tRNA(ala) + 4 tRNA(arg) + 3 tRNA(asn) + 9 tRNA(asp) + 8 tRNA(cys) + 4 tRNA(gln) + 11 tRNA(glu) + 13 tRNA(gly) + 3 tRNA(his) + 12 tRNA(ile) + 28 tRNA(leu) + 11 tRNA(lys) + 4 tRNA(met) + 5 tRNA(phe) + 19 tRNA(pro) + 20 tRNA(ser) + 10 tRNA(thr) + 3 tRNA(trp) + 4 tRNA(tyr) + 12 tRNA(val) in the cytosol. HMR_5170, no gene assigned.
- 975 ATP + 28 glycyl-tRNA(gly) + 976 H2O + 38 L-alanyl-tRNA(ala) + 23 L-arginyl-tRNA(arg) + 5 L-asparaginyl-tRNA(asn) + 14 L-aspartyl-tRNA(asp) + 6 L-cysteinyl-tRNA(cys) + 7 L-glutaminyl-tRNA(gln) + 15 L-glutamyl-tRNA(glu) + 10 L-histidyl-tRNA(his) + 6 L-isoleucyl-tRNA(ile) + 37 L-leucyl-tRNA(leu) + 14 L-lysyl-tRNA(lys) + 14 L-methionyl-tRNA(met) + 10 L-phenylalanyl-tRNA(phe) + 26 L-prolyl-tRNA(pro) + 25 L-seryl-tRNA(ser) + 10 L-threonyl-tRNA(thr) + 3 L-tryptophanyl-tRNA(trp) + 14 L-tyrosyl-tRNA(tyr) + 20 L-valyl-tRNA(val) -> 975 ADP + apocytochrome-C + 1308 H+ + 975 Pi + 38 tRNA(ala) + 23 tRNA(arg) + 5 tRNA(asn) + 14 tRNA(asp) + 6 tRNA(cys) + 7 tRNA(gln) + 15 tRNA(glu) + 28 tRNA(gly) + 10 tRNA(his) + 6 tRNA(ile) + 37 tRNA(leu) + 14 tRNA(lys) + 14 tRNA(met) + 10 tRNA(phe) + 26 tRNA(pro) + 25 tRNA(ser) + 10 tRNA(thr) + 3 tRNA(trp) + 14 tRNA(tyr) + 20 tRNA(val) in the cytosol. HMR_5171, no gene assigned.
- 1050 ATP + 18 glycyl-tRNA(gly) + 1051 H2O + 22 L-alanyl-tRNA(ala) + 12 L-arginyl-tRNA(arg) + 12 L-asparaginyl-tRNA(asn) + 26 L-aspartyl-tRNA(asp) + 6 L-cysteinyl-tRNA(cys) + 14 L-glutaminyl-tRNA(gln) + 15 L-glutamyl-tRNA(glu) + 9 L-histidyl-tRNA(his) + 12 L-isoleucyl-tRNA(ile) + 39 L-leucyl-tRNA(leu) + 18 L-lysyl-tRNA(lys) + 8 L-methionyl-tRNA(met) + 20 L-phenylalanyl-tRNA(phe) + 15 L-prolyl-tRNA(pro) + 31 L-seryl-tRNA(ser) + 25 L-threonyl-tRNA(thr) + 7 L-tryptophanyl-tRNA(trp) + 13 L-tyrosyl-tRNA(tyr) + 28 L-valyl-tRNA(val) -> 1050 ADP + glycogenin + 1389 H+ + 1050 Pi + 22 tRNA(ala) + 12 tRNA(arg) + 12 tRNA(asn) + 26 tRNA(asp) + 6 tRNA(cys) + 14 tRNA(gln) + 15 tRNA(glu) + 18 tRNA(gly) + 9 tRNA(his) + 12 tRNA(ile) + 39 tRNA(leu) + 18 tRNA(lys) + 8 tRNA(met) + 20 tRNA(phe) + 15 tRNA(pro) + 31 tRNA(ser) + 25 tRNA(thr) + 7 tRNA(trp) + 13 tRNA(tyr) + 28 tRNA(val) in the cytosol. HMR_5172, no gene assigned. PMID 10395894, 10721716, 15489334, 8602861, 8661012.
- 1404 ATP + 28 glycyl-tRNA(gly) + 1405 H2O + 31 L-alanyl-tRNA(ala) + 19 L-arginyl-tRNA(arg) + 19 L-asparaginyl-tRNA(asn) + 27 L-aspartyl-tRNA(asp) + 19 L-cysteinyl-tRNA(cys) + 16 L-glutaminyl-tRNA(gln) + 34 L-glutamyl-tRNA(glu) + 13 L-histidyl-tRNA(his) + 29 L-isoleucyl-tRNA(ile) + 47 L-leucyl-tRNA(leu) + 33 L-lysyl-tRNA(lys) + 15 L-methionyl-tRNA(met) + 22 L-phenylalanyl-tRNA(phe) + 20 L-prolyl-tRNA(pro) + 37 L-seryl-tRNA(ser) + 18 L-threonyl-tRNA(thr) + 14 L-tyrosyl-tRNA(tyr) + 27 L-valyl-tRNA(val) -> 1404 ADP + 1863 H+ + 1404 Pi + PPARA + 31 tRNA(ala) + 19 tRNA(arg) + 19 tRNA(asn) + 27 tRNA(asp) + 19 tRNA(cys) + 16 tRNA(gln) + 34 tRNA(glu) + 28 tRNA(gly) + 13 tRNA(his) + 29 tRNA(ile) + 47 tRNA(leu) + 33 tRNA(lys) + 15 tRNA(met) + 22 tRNA(phe) + 20 tRNA(pro) + 37 tRNA(ser) + 18 tRNA(thr) + 14 tRNA(tyr) + 27 tRNA(val) in the cytosol. HMR_5173, no gene assigned.
- 1425 ATP + 32 glycyl-tRNA(gly) + 1426 H2O + 34 L-alanyl-tRNA(ala) + 22 L-arginyl-tRNA(arg) + 20 L-asparaginyl-tRNA(asn) + 22 L-aspartyl-tRNA(asp) + 10 L-cysteinyl-tRNA(cys) + 13 L-glutaminyl-tRNA(gln) + 31 L-glutamyl-tRNA(glu) + 16 L-histidyl-tRNA(his) + 25 L-isoleucyl-tRNA(ile) + 38 L-leucyl-tRNA(leu) + 35 L-lysyl-tRNA(lys) + 7 L-methionyl-tRNA(met) + 21 L-phenylalanyl-tRNA(phe) + 20 L-prolyl-tRNA(pro) + 43 L-seryl-tRNA(ser) + 25 L-threonyl-tRNA(thr) + 9 L-tryptophanyl-tRNA(trp) + 17 L-tyrosyl-tRNA(tyr) + 35 L-valyl-tRNA(val) -> 1425 ADP + 1904 H+ + LPL + 1425 Pi + 34 tRNA(ala) + 22 tRNA(arg) + 20 tRNA(asn) + 22 tRNA(asp) + 10 tRNA(cys) + 13 tRNA(gln) + 31 tRNA(glu) + 32 tRNA(gly) + 16 tRNA(his) + 25 tRNA(ile) + 38 tRNA(leu) + 35 tRNA(lys) + 7 tRNA(met) + 21 tRNA(phe) + 20 tRNA(pro) + 43 tRNA(ser) + 25 tRNA(thr) + 9 tRNA(trp) + 17 tRNA(tyr) + 35 tRNA(val) in the cytosol. HMR_5174, no gene assigned.
- 0.6 alanine + 0.377 arginine + 0.2881 asparagine + 0.359 aspartate + 0.145 cysteine + 0.386 glutamate + 0.322 glutamine + 0.538 glycine + 0.143 histidine + 0.324 isoleucine + 0.564 leucine + 0.57 lysine + 0.138 methionine + 0.219 phenylalanine + 0.313 proline + 0.43 serine + 0.386 threonine + 0.044 tryptophan + 0.182 tyrosine + 0.416 valine -> [protein] in the cytosol. PROTEIN BS, no gene assigned.

Genes: ENSFCAG00000011854, ENSFCAG00000010238, ENSFCAG00000010232, ENSFCAG00000029807, ENSFCAG00000018891, ENSFCAG00000029559, ENSFCAG00000003275, ENSFCAG00000023975, ENSFCAG00000029088, ENSFCAG00000003694, ENSFCAG00000012979

Subsystem: Protein assembly